One carbon pool by folate - Mycobacterium orygis
KEGG pathway mory00670
Organism: Mycobacterium orygis (Prokaryotes > Bacteria > Actinomycetota > Mycobacterium)
Projected from a reference pathway through KEGG orthologs, so not all of it need apply to this organism.
Only part of this genome's gene assignments is listed here.
Class: Metabolism > Metabolism of cofactors and vitamins

## Methionine degradation (module M00035, partly present)
Step 1: L-Methionine => S-Adenosyl-L-methionine. Orthophosphate + Diphosphate + S-Adenosyl-L-methionine <=> ATP + L-Methionine + H2O (R00177, EC 2.5.1.6). Catalysed by S-adenosylmethionine synthetase: metK (MO_001498).
Step 2: S-Adenosyl-L-methionine => S-Adenosyl-L-homocysteine. Reaction R04858.
Step 3: S-Adenosyl-L-homocysteine => L-Homocysteine. S-Adenosyl-L-homocysteine + H2O <=> Adenosine + L-Homocysteine (R00192, EC 3.13.2.1). Catalysed by adenosylhomocysteinase: ahcY (MO_003394).
Step 4: L-Serine + L-Homocysteine => L-Cystathionine. L-Serine + L-Homocysteine <=> L-Cystathionine + H2O (R01290, EC 4.2.1.22). Catalysed by cystathionine beta-synthase: MO_001157.

## C1-unit interconversion, prokaryotes (module M00140, partly present)
Step 1: Tetrahydrofolate <=> 5,10-Methylenetetrahydrofolate. 5,10-Methylenetetrahydrofolate + Glycine + H2O <=> Tetrahydrofolate + L-Serine (R00945, EC 2.1.2.1). Catalysed by glycine hydroxymethyltransferase: glyA (MO_000077), glyA (MO_001176).
Step 2: 5,10-Methylenetetrahydrofolate <=> 5,10-Methenyltetrahydrofolate. 5,10-Methylenetetrahydrofolate + NADP+ <=> 5,10-Methenyltetrahydrofolate + NADPH (R01220, EC 1.5.1.5). Catalysed by methylenetetrahydrofolate dehydrogenase (NADP+) / methenyltetrahydrofolate cyclohydrolase: MO_003508.
Step 3: 5,10-Methenyltetrahydrofolate <=> 10-Formyltetrahydrofolate. 5,10-Methenyltetrahydrofolate + H2O <=> 10-Formyltetrahydrofolate + H+ (R01655, EC 3.5.4.9). Catalysed by methylenetetrahydrofolate dehydrogenase (NADP+) / methenyltetrahydrofolate cyclohydrolase: MO_003508.
Step 4: 10-Formyltetrahydrofolate <=> Tetrahydrofolate. Reaction R00943.

## Further reactions
5-Methyltetrahydrofolate <=> Tetrahydrofolate. 5-Methyltetrahydrofolate + L-Homocysteine <=> Tetrahydrofolate + L-Methionine (R00946, EC 2.1.1.13). Catalysed by 5-methyltetrahydrofolate--homocysteine methyltransferase: metH (MO_002223).
Tetrahydrofolate <=> 5,10-Methylenetetrahydrofolate. [Protein]-S8-aminomethyldihydrolipoyllysine + Tetrahydrofolate <=> Dihydrolipoylprotein + 5,10-Methylenetetrahydrofolate + Ammonia (R04125, EC 2.1.2.10). Catalysed by glycine cleavage system T protein (aminomethyltransferase): gcvT (MO_002314).
5,10-Methylenetetrahydrofolate <=> Dihydrofolate. dUMP + 5,10-Methylenetetrahydrofolate <=> Dihydrofolate + dTMP (R02101, EC 2.1.1.45). Catalysed by thymidylate synthase: MO_002889.
Dihydrofolate <=> Tetrahydrofolate. Tetrahydrofolate + NAD+ <=> Dihydrofolate + NADH + H+ (R00936, EC 1.5.1.3). Catalysed by dihydrofolate reductase: dfrA (MO_002888).
Dihydrofolate <=> Tetrahydrofolate. Tetrahydrofolate + NADP+ <=> Dihydrofolate + NADPH + H+ (R00939, EC 1.5.1.3). Catalysed by dihydrofolate reductase: dfrA.
5,10-Methylenetetrahydrofolate <=> Tetrahydrofolate. 5,10-Methylenetetrahydrofolate + dUMP + NADPH + H+ <=> Tetrahydrofolate + dTMP + NADP+ (R06613, EC 2.1.1.148). Catalysed by thymidylate synthase (FAD): thyX (MO_002878).
5,10-Methenyltetrahydrofolate => Folinic acid. Folinic acid <=> 5,10-Methenyltetrahydrofolate + H2O (R02300, EC 2.1.2.10). Catalysed by glycine cleavage system T protein (aminomethyltransferase): gcvT.
Folinic acid => 5,10-Methenyltetrahydrofolate. ATP + Folinic acid + H+ <=> ADP + Orthophosphate + 5,10-Methenyltetrahydrofolate (R02301, EC 6.3.3.2). Catalysed by 5-formyltetrahydrofolate cyclo-ligase: MO_001063.
5,10-Methenyltetrahydrofolate => Tetrahydrofolate. 5'-Phosphoribosylglycinamide + 5,10-Methenyltetrahydrofolate + H2O <=> 5'-Phosphoribosyl-N-formylglycinamide + Tetrahydrofolate (R04326, EC 2.1.2.2). Catalysed by phosphoribosylglycinamide formyltransferase 1: purN (MO_001020).
10-Formyltetrahydrofolate => Tetrahydrofolate. 10-Formyltetrahydrofolate + H2O <=> Formate + Tetrahydrofolate (R00944, EC 3.5.1.10). Catalysed by formyltetrahydrofolate deformylase: purU (MO_003096).
10-Formyltetrahydrofolate <=> Tetrahydrofolate. 10-Formyltetrahydrofolate + 5'-Phosphoribosylglycinamide <=> Tetrahydrofolate + 5'-Phosphoribosyl-N-formylglycinamide (R04325, EC 2.1.2.2). Catalysed by phosphoribosylglycinamide formyltransferase 1: purN.
10-Formyltetrahydrofolate <=> Tetrahydrofolate. 10-Formyltetrahydrofolate + 1-(5'-Phosphoribosyl)-5-amino-4-imidazolecarboxamide <=> Tetrahydrofolate + 1-(5'-Phosphoribosyl)-5-formamido-4-imidazolecarboxamide (R04560, EC 2.1.2.3). Catalysed by phosphoribosylaminoimidazolecarboxamide formyltransferase / IMP cyclohydrolase: purH (MO_001021).
L-Homocysteine => L-Methionine. S-Methyl-L-methionine + L-Homocysteine <=> 2 L-Methionine (R11063, EC 2.1.1.10). Catalysed by homocysteine S-methyltransferase: mmuM (MO_002579).
Folate => Tetrahydrofolate. Tetrahydrofolate + 2 NAD+ <=> Folate + 2 NADH + 2 H+ (R00937, EC 1.5.1.3). Catalysed by dihydrofolate reductase: dfrA.
Folate => Tetrahydrofolate. Tetrahydrofolate + 2 NADP+ <=> Folate + 2 NADPH + 2 H+ (R00940, EC 1.5.1.3). Catalysed by dihydrofolate reductase: dfrA.
Folate <=> Dihydrofolate. Dihydrofolate + NAD+ <=> Folate + NADH + H+ (R02235, EC 1.5.1.3). Catalysed by dihydrofolate reductase: dfrA.
Folate <=> Dihydrofolate. Dihydrofolate + NADP+ <=> Folate + NADPH + H+ (R02236, EC 1.5.1.3). Catalysed by dihydrofolate reductase: dfrA.

## Other genes on the map
gcvP (MO_001929): aminomethyl-transferring glycine dehydrogenase [K00281; EC 1.4.4.2]
lpdA (MO_000489): dihydrolipoyl dehydrogenase [K00382; EC 1.8.1.4]
gcvH (MO_001924): glycine cleavage system protein GcvH [K02437]

## Modules complete in this genome
Glycine cleavage system (M00621)
